AGORA2 Agrobacterium tumefaciens F2: Pentose phosphate pathway
Organism: Agrobacterium tumefaciens F2
33 reactions and 35 genes.

- 5-Dehydro-D-gluconate + H+ + NADPH <-> D-gluconate + NADP+ in the cytosol. 5-dehydro-D-gluconate reductase (EC 1.1.1.69), encoded by g.23531.CDS.3172 or g.23531.CDS.827. MetaNetX MNXR7181.
- Gluconolactone + H2O <-> D-gluconate + H+ in the cytosol. D-Glucono-1,5-lactone lactonohydrolase (EC 3.1.1.17), encoded by 1050720.3.peg.3476. MetaNetX MNXR5689.
- D-gluconate -> 2-Dehydro-3-deoxy-D-gluconate + H2O in the cytosol. Gluconate dehydratase (EC 4.2.1.39), encoded by 1050720.3.peg.308 or 1050720.3.peg.912. MetaNetX MNXR7637.
- ATP + D-gluconate -> 6-Phospho-D-gluconate + ADP + H+ in the cytosol. gluconokinase (EC 2.7.1.12), encoded by (g.23531.CDS.4840 or g.23531.CDS.670) or (g.23531.CDS.670 or g.23531.CDS.4840). Rhea 19436; KEGG R01737; MetaNetX MNXR100390.
- 6-Phospho-D-gluconate -> 2-Dehydro-3-deoxy-D-gluconate 6-phosphate + H2O in the cytosol. 6-phosphogluconate dehydratase (EC 4.2.1.12), encoded by 1050720.3.peg.1201. MetaNetX MNXR1874.
- 2-Dehydro-3-deoxy-D-gluconate 6-phosphate -> Glyceraldehyde 3-phosphate + Pyruvate in the cytosol. 2-dehydro-3-deoxy-phosphogluconate aldolase (EC 4.1.2.14), no gene assigned.
- 2-deoxy-D-ribose 5-phosphate(2-) <-> Acetaldehyde + Glyceraldehyde 3-phosphate in the cytosol. 2-Deoxy-D-ribose-5-phosphate acetaldehyde-lyase (EC 4.1.2.4), encoded by g.23531.CDS.734. MetaNetX MNXR50871.
- Glyceraldehyde 3-phosphate + Sedoheptulose 7-phosphate <-> D-Erythrose 4-phosphate + D-Fructose 6-phosphate in the cytosol. Transaldolase (EC 2.2.1.2), encoded by 1050720.3.peg.3897. KEGG R01827; MetaNetX MNXR104715.
- Sedoheptulose 1,7-bisphosphate <-> Dihydroxyacetone phosphate + D-Erythrose 4-phosphate in the cytosol. Sedoheptulose 1,7-bisphosphate D-glyceraldehyde-3-phosphate-lyase (EC 4.1.2.13), encoded by g.23531.CDS.3119. MetaNetX MNXR2186.
- D-Erythrose 4-phosphate + D-xylulose 5-phosphate(2-) <-> D-Fructose 6-phosphate + Glyceraldehyde 3-phosphate in the cytosol. Transketolase (EC 2.2.1.1), encoded by 1050720.3.peg.3148. KEGG R01830; MetaNetX MNXR104869.
- alpha-D-Ribose 5-phosphate + D-xylulose 5-phosphate(2-) <-> Glyceraldehyde 3-phosphate + Sedoheptulose 7-phosphate in the cytosol. Transketolase (EC 2.2.1.1), encoded by 1050720.3.peg.3148. MetaNetX MNXR104868.
- 6-Phospho-D-gluconate + NADP+ -> CO2 + NADPH + D-ribulose 5-phosphate(2-) in the cytosol. Phosphogluconate Dehydrogenase (EC 1.1.1.351, 1.1.1.44), encoded by 1050720.3.peg.2319. Rhea 10119; KEGG R01528; MetaNetX MNXR100389.
- D-ribulose 5-phosphate(2-) <-> D-xylulose 5-phosphate(2-) in the cytosol. Ribulose 5-Phosphate 3-Epimerase (EC 5.1.3.1), encoded by g.23531.CDS.2608 or g.23531.CDS.617. KEGG R01529; MetaNetX MNXR104083.
- alpha-D-Ribose 5-phosphate <-> D-ribulose 5-phosphate(2-) in the cytosol. Ribose-5-Phosphate Isomerase (EC 5.3.1.6), encoded by 1050720.3.peg.2245. MetaNetX MNXR104084.
- 6-Phospho-D-gluconate + NAD+ -> CO2 + NADH + D-ribulose 5-phosphate(2-) in the cytosol. phosphogluconate dehydrogenase, NAD-dependent, encoded by g.23531.CDS.2706. MetaNetX MNXR22552.
- D-Arabinose <-> D-ribulose in the cytosol. arabinose isomerase (EC 5.3.1.3), no gene assigned.
- ATP + D-ribulose -> ADP + H+ + D-ribulose 5-phosphate(2-) in the cytosol. D-Ribulokinase (EC 2.7.1.47), encoded by (g.23531.CDS.5103 or g.23531.CDS.3125 or g.23531.CDS.3364) or g.23531.CDS.4355.
- ATP + 2-deoxy-D-ribose -> 2-deoxy-D-ribose 5-phosphate(2-) + ADP + H+ in the cytosol. Deoxyribokinase (EC 2.7.1.15), encoded by g.23531.CDS.1197 or g.23531.CDS.4413 or g.23531.CDS.728. Rhea 30874; KEGG R02750; MetaNetX MNXR97781.
- 2-Deoxy-D-ribose 1-phosphate <-> 2-deoxy-D-ribose 5-phosphate(2-) in the cytosol. 2-Deoxy-D-Ribose 1-Phosphate 1, 5-Phosphomutase Ec:5.4.2.7, encoded by g.23531.CDS.749. MetaNetX MNXR4396.
- beta-D-glucose 6-phosphate + NADP+ <-> 6-phospho-D-glucono-1,5-lactone + H+ + NADPH in the cytosol. beta-D-Glucose-6-phosphateNADP+ 1-oxoreductase (EC 1.1.1.49), encoded by 1050720.3.peg.1203. MetaNetX MNXR2456.
- 6-phospho-D-glucono-1,5-lactone + H2O -> 6-Phospho-D-gluconate + H+ in the cytosol. 6-Phosphogluconolactonase (EC 3.1.1.31), encoded by 1050720.3.peg.1202. Rhea 12559; KEGG R02035; MetaNetX MNXR102539.
- D-Glucose 6-phosphate + NADP+ -> 6-phospho-D-glucono-1,5-lactone + H+ + NADPH in the cytosol. glucose 6-phosphate dehydrogenase, encoded by 1050720.3.peg.1203.
- D-glucose [periplasm] + H2O [periplasm] + Ubiquinone-8 [cytosol] -> D-gluconate [periplasm] + H+ [periplasm] + Ubiquinol-8 [cytosol]. Glucose dehydrogenase (ubiquinone-8 as acceptor), periplasmatic, no gene assigned.
- beta D-glucose + Menaquinone 8 <-> Gluconolactone + Menaquinol 8 in the cytosol. beta-D-Glucose:quinone 1-oxoreductase (menaquinone), encoded by 1050720.3.peg.3581.
- beta D-glucose + Ubiquinone-8 -> Gluconolactone + Ubiquinol-8 in the cytosol. beta-D-Glucose:quinone 1-oxoreductase (ubiquinone), irreversible, encoded by 1050720.3.peg.3581.
- 5-Dehydro-D-gluconate + H+ + NADH <-> L-Idonate + NAD+ in the cytosol. L-idonate 5-dehydrogenase (EC 1.1.1.264), encoded by (g.23531.CDS.3926 or g.23531.CDS.4353 or g.23531.CDS.3041) or (g.23531.CDS.3041 or g.23531.CDS.4353 or g.23531.CDS.3926). MetaNetX MNXR21918.
- 5-Dehydro-D-gluconate + H+ + NADPH -> L-Idonate + NADP+ in the cytosol. L-indonate 5-dehydrogenase (NADP) (EC 1.1.1.264), encoded by (g.23531.CDS.3926 or g.23531.CDS.4353 or g.23531.CDS.3041) or (g.23531.CDS.3041 or g.23531.CDS.4353 or g.23531.CDS.3926). MetaNetX MNXR6719.
- alpha-D-Ribose 1-phosphate <-> alpha-D-Ribose 5-phosphate in the cytosol. Phosphopentomutase (EC 5.4.2.-, 5.4.2.2, 5.4.2.7), encoded by g.23531.CDS.749. MetaNetX MNXR103115.
- ATP + alpha-D-Ribose 5-phosphate <-> AMP + H+ + 5-Phospho-alpha-D-ribose 1-diphosphate in the cytosol. Phosphoribosylpyrophosphate Synthetase (EC 2.7.6.1), encoded by g.23531.CDS.1568. MetaNetX MNXR103215.
- ATP + D-ribose -> ADP + H+ + alpha-D-Ribose 5-phosphate in the cytosol. Ribokinase (EC 2.7.1.15), encoded by g.23531.CDS.728 or g.23531.CDS.1197 or g.23531.CDS.4413. MetaNetX MNXR103431.
- ATP + L-Ribulose -> ADP + H+ + L-Ribulose 5-phosphate in the cytosol. L-ribulokinase (L-ribulose) (EC 2.7.1.16), no gene assigned. MetaNetX MNXR5448.
- NAD+ + xylitol <-> H+ + NADH + D-xylulose in the cytosol. Xylitol Dehydrogenase (D-Xyulose-Forming) (EC 1.1.1.9), encoded by g.23531.CDS.448 or g.23531.CDS.3931. MetaNetX MNXR84426.
- ATP + D-xylulose -> ADP + H+ + D-xylulose 5-phosphate(2-) in the cytosol. Xylulokinase (EC 2.7.1.17), encoded by g.23531.CDS.3331. KEGG R01639; MetaNetX MNXR105255.